Alanine, aspartate and glutamate metabolism - Agarivorans sp. OAG1
KEGG pathway agar00250
Organism: Agarivorans sp. OAG1 (Prokaryotes > Bacteria > other Gammaproteobacteria > Agarivorans)
The steps and any description are KEGG's general ones. This genome's genes are matched to them by orthology.
Class: Metabolism > Amino acid metabolism

GABA (gamma-Aminobutyrate) shunt (module M00027, complete in this genome):
(1) L-Glutamate => 4-Aminobutanoate. L-Glutamate <=> 4-Aminobutanoate + CO2 (R00261, EC 4.1.1.15). Catalysed by glutamate decarboxylase: OAG1_19150.
(2) 4-Aminobutanoate <=> Succinate semialdehyde. 4-Aminobutanoate + 2-Oxoglutarate <=> Succinate semialdehyde + L-Glutamate (R01648, EC 2.6.1.19). Catalysed by 4-aminobutyrate aminotransferase / (S)-3-amino-2-methylpropionate transaminase / 5-aminovalerate transaminase: OAG1_19870.
(3) Succinate semialdehyde => Succinate. Succinate semialdehyde + NAD+ + H2O <=> Succinate + NADH + H+ (R00713, EC 1.2.1.16). Catalysed by succinate-semialdehyde dehydrogenase / glutarate-semialdehyde dehydrogenase: gabD (OAG1_19860). Alternatively: Succinate semialdehyde + NADP+ + H2O <=> Succinate + NADPH + H+ (R00714, EC 1.2.1.16, 1.2.1.79). Catalysed by succinate-semialdehyde dehydrogenase / glutarate-semialdehyde dehydrogenase: gabD.

Further reactions:
  L-Glutamate <=> Ammonia + 2-Oxoglutarate. L-Glutamate + NAD+ + H2O <=> 2-Oxoglutarate + Ammonia + NADH + H+ (R00243, EC 1.4.1.2). Catalysed by glutamate dehydrogenase: OAG1_18860.
  L-Glutamate <=> Ammonia + 2-Oxoglutarate. L-Glutamate + NADP+ + H2O <=> 2-Oxoglutarate + Ammonia + NADPH + H+ (R00248, EC 1.4.1.13). Catalysed by glutamate synthase (NADPH) large chain: OAG1_22920; glutamate synthase (NADPH) small chain: gltD (OAG1_22910).
  L-Glutamine + 2-Oxoglutarate => L-Glutamate. 2 L-Glutamate + NADP+ <=> L-Glutamine + 2-Oxoglutarate + NADPH + H+ (R00114, EC 1.4.1.13). Catalysed by glutamate synthase (NADPH) large chain: OAG1_22920; glutamate synthase (NADPH) small chain: gltD.
  L-Glutamate => L-Glutamine. ATP + L-Glutamate + Ammonia <=> ADP + Orthophosphate + L-Glutamine (R00253, EC 6.3.1.2). Catalysed by glutamine synthetase: glnA (OAG1_01960), OAG1_02640, spuI (OAG1_02650).
  L-Glutamine => Ammonia + L-Glutamate. L-Glutamine + H2O <=> L-Glutamate + Ammonia (R00256, EC 6.3.5.5). Catalysed by carbamoyl-phosphate synthase large subunit: carB (OAG1_30110); carbamoyl-phosphate synthase small subunit: carA (OAG1_30120).
  L-Glutamine => Carbamoyl phosphate. 2 ATP + L-Glutamine + HCO3- + H2O <=> 2 ADP + Orthophosphate + L-Glutamate + Carbamoyl phosphate (R00575, EC 6.3.5.5). Catalysed by carbamoyl-phosphate synthase large subunit: carB; carbamoyl-phosphate synthase small subunit: carA.
  L-Glutamine => D-Glucosamine 6-phosphate. L-Glutamine + D-Fructose 6-phosphate <=> L-Glutamate + D-Glucosamine 6-phosphate (R00768, EC 2.6.1.16). Catalysed by glutamine---fructose-6-phosphate transaminase (isomerizing): glmS (OAG1_41230).
  L-Glutamine => 5-Phosphoribosylamine. 5-Phosphoribosylamine + Diphosphate + L-Glutamate <=> L-Glutamine + 5-Phospho-alpha-D-ribose 1-diphosphate + H2O (R01072, EC 2.4.2.14). Catalysed by amidophosphoribosyltransferase: purF (OAG1_16800).
  (S)-1-Pyrroline-5-carboxylate <=> L-Glutamate. (S)-1-Pyrroline-5-carboxylate + NAD+ + 2 H2O <=> L-Glutamate + NADH + H+ (R00707, EC 1.2.1.88). Catalysed by RHH-type transcriptional regulator, proline utilization regulon repressor / proline dehydrogenase / delta 1-pyrroline-5-carboxylate dehydrogenase: putA (OAG1_27740).
  (S)-1-Pyrroline-5-carboxylate <=> L-Glutamate. (S)-1-Pyrroline-5-carboxylate + NADP+ + 2 H2O <=> L-Glutamate + NADPH + H+ (R00708, EC 1.2.1.88). Catalysed by RHH-type transcriptional regulator, proline utilization regulon repressor / proline dehydrogenase / delta 1-pyrroline-5-carboxylate dehydrogenase: putA.
  L-Alanine <=> Pyruvate. L-Alanine + 2-Oxoglutarate <=> Pyruvate + L-Glutamate (R00258, EC 2.6.1.2). Catalysed by alanine-synthesizing transaminase: OAG1_14810.
  Pyruvate => L-Alanine. L-Alanine + NAD+ + H2O <=> Pyruvate + Ammonia + NADH + H+ (R00396, EC 1.4.1.1). Catalysed by alanine dehydrogenase: ald_1 (OAG1_37120), ald_2 (OAG1_37600).
  L-Alanine => Pyruvate. L-Alanine + Glyoxylate <=> Pyruvate + Glycine (R00369, EC 2.6.1.44). Catalysed by alanine-glyoxylate transaminase / serine-glyoxylate transaminase / serine-pyruvate transaminase: OAG1_36090.
  L-Aspartate <=> Oxaloacetate. L-Aspartate + 2-Oxoglutarate <=> Oxaloacetate + L-Glutamate (R00355, EC 2.6.1.1). Catalysed by aspartate aminotransferase: OAG1_06910.
  L-Aspartate => Oxaloacetate. L-Aspartate + H2O + Oxygen <=> Oxaloacetate + Ammonia + Hydrogen peroxide (R00357, EC 1.4.3.16). Catalysed by L-aspartate oxidase: nadB (OAG1_12630).
  L-Asparagine => L-Aspartate. L-Asparagine + H2O <=> L-Aspartate + Ammonia (R00485, EC 3.5.1.1). Catalysed by L-asparaginase: ansA (OAG1_22030).
  N-Acetyl-L-aspartate => L-Aspartate. N-Acetyl-L-aspartate + H2O <=> Acetate + L-Aspartate (R00488, EC 3.5.1.15). Catalysed by aspartoacylase: OAG1_38840.
  L-Aspartate <=> L-Asparagine. ATP + L-Aspartate + L-Glutamine + H2O <=> AMP + Diphosphate + L-Asparagine + L-Glutamate (R00578, EC 6.3.5.4). Catalysed by asparagine synthase (glutamine-hydrolysing): asnB (OAG1_24100).
  L-Aspartate => N6-(1,2-Dicarboxyethyl)-AMP. GTP + IMP + L-Aspartate <=> GDP + Orthophosphate + N6-(1,2-Dicarboxyethyl)-AMP (R01135, EC 6.3.4.4). Catalysed by adenylosuccinate synthase: purA (OAG1_05290).
  N6-(1,2-Dicarboxyethyl)-AMP => Fumarate. N6-(1,2-Dicarboxyethyl)-AMP <=> Fumarate + AMP (R01083, EC 4.3.2.2). Catalysed by adenylosuccinate lyase: purB (OAG1_23130).
  L-Aspartate => N-Carbamoyl-L-aspartate. Carbamoyl phosphate + L-Aspartate <=> Orthophosphate + N-Carbamoyl-L-aspartate (R01397, EC 2.1.3.2). Catalysed by aspartate carbamoyltransferase catalytic subunit: pyrB (OAG1_02940); aspartate carbamoyltransferase regulatory subunit: pyrI (OAG1_02930).
  L-Aspartate => N-(L-Arginino)succinate. ATP + L-Citrulline + L-Aspartate <=> AMP + Diphosphate + N-(L-Arginino)succinate (R01954, EC 6.3.4.5). Catalysed by argininosuccinate synthase: argG (OAG1_36770).
  N-(L-Arginino)succinate => Fumarate. N-(L-Arginino)succinate <=> Fumarate + L-Arginine (R01086, EC 4.3.2.1). Catalysed by argininosuccinate lyase / amino-acid N-acetyltransferase: argH (OAG1_36760).

Modules complete in this genome:
  GABA (gamma-Aminobutyrate) shunt (M00027)
